Pathway: Mitophagy - animal - Aquila chrysaetos chrysaetos (golden eagle)
KEGG pathway achc04137
Organism: Aquila chrysaetos chrysaetos (golden eagle) (Eukaryotes > Animals > Birds > Accipitriformes)
The steps and any description are KEGG's general ones. This genome's genes are matched to them by orthology.
Class: Cellular Processes > Transport and catabolism

Mitochondria act as the energy powerhouse of the cell, and are essential for eukaryotic cells to grow and function normally. However, deleterious byproducts of oxidative phosphorylation process called reactive oxidative species (ROS) lead to mitochondrial dysfunction. If the damage is too excessive to be repaired, such mitochondria are selectively recognized and targeted for degradation by a specific mode of autophagy, termed mitophagy. The loss of the mitochondrial membrane potential can induce mitophagy, involving the kinase PINK1 and the E3 ligase Parkin. PINK1 serves as the sensor for the mitochondrial depolarization and recruits Parkin, followed by ubiquitin-dependent recruitment of mitophagy receptors. There are also several PINK1/Parkin-independent mitophagy pathways, in which a group of LIR-containing receptors are required in response to different stimuli. Mitophagy contributes to the maintenance of a healthy mitochondrial network and the prevention of programmed cell death.

Interactions and regulation (reference wiring, genes placed by orthology):
AMFR activates the complex of UBA52/RPS27A/UBC + MFN1 group (MFN1, MFN2, RHOT1, RHOT2, FKBP8, TOMM70, 115341390 [FKBP8], 121233304 [FKBP8]) by ubiquitination.
SMURF1/SMURF2 activates the complex of UBA52/RPS27A/UBC + MFN1 group by ubiquitination.
TRAF2 activates the complex of UBA52/RPS27A/UBC + MFN1 group by ubiquitination.
MARCHF5 activates the complex of UBA52/RPS27A/UBC + MFN1 group by ubiquitination.
AMBRA1 activates PINK1 and 115338224 [HUWE1].
PINK1 activates BCL2L1 by phosphorylation.
BCL2L1 inhibits PGAM5.
PGAM5 inhibits FUNDC1 by dephosphorylation.
FUNDC1 binds GABARAP group (GABARAP, GABARAPL2, GABARAPL1, MAP1LC3A, MAP1LC3B, MAP1LC3C, 115348412 [MAP1LC]).
115338224 [HUWE1] activates the complex of UBA52/RPS27A/UBC + MFN1 group by ubiquitination.
The complex of PINK1 + TOMM40L + TOMM70 + TOMM20 + TOMM7 activates SIAH1, ARIH1 and BECN1.
The complex of PINK1 + TOMM40L + TOMM70 + TOMM20 + TOMM7 activates PRKN by phosphorylation.
ARIH1 activates the complex of UBA52/RPS27A/UBC + MFN1 group by ubiquitination.
SIAH1 activates the complex of UBA52/RPS27A/UBC + MFN1 group by ubiquitination.
PRKN activates the complex of UBA52/RPS27A/UBC + MFN1 group by ubiquitination.
PRKN inhibits MFN2.
MFN2 binds OPA1.
MUL1/115347478 [MUL1] activates the complex of UBA52/RPS27A/UBC + MFN1 group by ubiquitination.
TBK1 activates SQSTM1, CALCOCO2 and OPTN by phosphorylation.
CALCOCO2 binds GABARAP group.
SQSTM1 binds GABARAP group.
OPTN binds GABARAP group.
USP8 activates PRKN.
USP15 inhibits MFN1 group.
MFN1 group binds TAX1BP1, SQSTM1, CALCOCO2, OPTN and NBR1.
TAX1BP1 binds GABARAP group.
NBR1 binds GABARAP group.
USP30 inhibits MFN1 group.
CSNK2A1/CSNK2A2/115340318 [CSNK2A] inhibits FUNDC1 by phosphorylation.
SRC inhibits FUNDC1 by phosphorylation.
ULK1 activates FUNDC1, BNIP3 and BNIP3L by phosphorylation.
BNIP3L binds GABARAP group.
BNIP3 binds GABARAP group.
EIF2AK3 phosphorylates EIF2S1.
EIF2S1 activates ATF4.
ATF4 induces expression of PRKN.
HRAS group (HRAS, KRAS, NRAS, MRAS, RRAS2) indirectly activates HIF1A.
HIF1A induces expression of BNIP3 and BNIP3L.
MAPK9/MAPK10/MAPK8 activates JUN by phosphorylation.
E2F1 induces expression of BNIP3.
BCL2L13 binds GABARAP group.
FKBP8/115341390 [FKBP8]/121233304 [FKBP8] binds GABARAP group.
MUL1/115347478 [MUL1] binds GABARAP group.
SAMM50 binds GABARAP group.
PHB2 binds GABARAP group.
NLRX1 binds GABARAP group.
MTX3/MTX2/MTX1 binds GABARAP group.
FOXO3 activates CITED2.
CITED2 represses expression of BNIP3L.
SP1 induces expression of BNIP3L.
TP53 induces expression of BNIP3L.
RABGEF1 activates RAB5A/RAB5B/RAB5C.
The complex of MON1A + CCZ1 activates RAB7A/RAB7B.
PRKN indirectly activates MITF and TFEB.
TBC1D15 activates RAB7A/RAB7B.

Genes:
AMBRA1 (115333728): activating molecule in BECN1-regulated autophagy protein 1 isoform X1 [K17985]
PINK1 (115343106): serine/threonine-protein kinase PINK1, mitochondrial [K05688; EC 2.7.11.1]
TOMM7 (115339450): mitochondrial import receptor subunit TOM7 homolog [K17771]
TOMM40L (115346491): mitochondrial import receptor subunit TOM40B isoform X1 [K11518]
TOMM20 (115350423): mitochondrial import receptor subunit TOM20 homolog [K17770]
TOMM70 (115343727): mitochondrial import receptor subunit TOM70 [K17768]
PRKN (115344548): E3 ubiquitin-protein ligase parkin [K04556; EC 2.3.2.31]
MARCHF5 (115348605): E3 ubiquitin-protein ligase MARCHF5 isoform X1 [K10660; EC 2.3.2.27]
TRAF2 (115335375): TNF receptor-associated factor 2 isoform X1 [K03173; EC 2.3.2.27]
SMURF1 (115335701): E3 ubiquitin-protein ligase SMURF1 isoform X5 [K04678; EC 2.3.2.26]
SMURF2 (115341435): E3 ubiquitin-protein ligase SMURF2 isoform X1 [K04678; EC 2.3.2.26]
AMFR (115345741): E3 ubiquitin-protein ligase AMFR isoform X1 [K10636; EC 2.3.2.36]
MUL1 (115343341): mitochondrial ubiquitin ligase activator of NFKB 1 [K15688; EC 2.3.2.27]
115347478: mitochondrial ubiquitin ligase activator of nfkb 1-A-like [K15688; EC 2.3.2.27]
115338224: LOW QUALITY PROTEIN: E3 ubiquitin-protein ligase HUWE1-like [K10592; EC 2.3.2.26]
SIAH1 (115346411): E3 ubiquitin-protein ligase SIAH1 isoform X1 [K04506; EC 2.3.2.27]
ARIH1 (115341231): E3 ubiquitin-protein ligase ARIH1 isoform X1 [K11968; EC 2.3.2.31]
MFN1 (115347306): mitofusin-1 isoform X1 [K21356; EC 3.6.5.-]
MFN2 (115343147): mitofusin-2 isoform X1 [K06030; EC 3.6.5.-]
RHOT1 (115341529): mitochondrial Rho GTPase 1 isoform X1 [K07870; EC 3.6.5.-]
RHOT2 (115335714): mitochondrial Rho GTPase 2 isoform X1 [K07871; EC 3.6.5.-]
UBA52 (115349619): ubiquitin-60S ribosomal protein L40 [K02927]
RPS27A (115345127): ubiquitin-40S ribosomal protein S27a [K02977]
UBC (115346868): polyubiquitin-C isoform X1 [K08770]
TAX1BP1 (115339004): tax1-binding protein 1 isoform X2 [K21347]
SQSTM1 (115334198): sequestosome-1 isoform X1 [K14381]
CALCOCO2 (115344213): calcium-binding and coiled-coil domain-containing protein 2 isoform X1 [K21348]
OPTN (115341520): optineurin isoform X1 [K19946]
NBR1 (115345129): next to BRCA1 gene 1 protein isoform X1 [K17987]
TBK1 (115336293): serine/threonine-protein kinase TBK1 [K05410; EC 2.7.11.10]
GABARAP (115338362): gamma-aminobutyric acid receptor-associated protein [K08341]
GABARAPL2 (115345884): gamma-aminobutyric acid receptor-associated protein-like 2 [K08341]
GABARAPL1 (115352416): gamma-aminobutyric acid receptor-associated protein-like 1 [K08341]
MAP1LC3A (115339213): microtubule-associated proteins 1A/1B light chain 3A [K10435]
MAP1LC3B (115345373): microtubule-associated proteins 1A/1B light chain 3B [K10435]
115348412: microtubule-associated proteins 1A/1B light chain 3C-like [K10435]
MAP1LC3C (115350069): microtubule-associated proteins 1A/1B light chain 3C [K10435]
BECN1 (115344294): beclin-1 [K08334]
USP8 (115342299): ubiquitin carboxyl-terminal hydrolase 8 isoform X1 [K11839; EC 3.4.19.12]
USP15 (115341409): ubiquitin carboxyl-terminal hydrolase 15 isoform X1 [K21343; EC 3.4.19.12]
USP30 (115345629): ubiquitin carboxyl-terminal hydrolase 30 isoform X1 [K11851; EC 3.4.19.12]
BCL2L1 (115339188): bcl-2-like protein 1 isoform X1 [K04570]
PGAM5 (115346650): serine/threonine-protein phosphatase PGAM5, mitochondrial isoform X1 [K15637; EC 3.1.3.16]
CSNK2A1 (115339175): casein kinase II subunit alpha [K03097; EC 2.7.11.1]
115340318: LOW QUALITY PROTEIN: casein kinase II subunit alpha-like [K03097; EC 2.7.11.1]
CSNK2A2 (115345901): casein kinase II subunit alpha' isoform X1 [K03097; EC 2.7.11.1]
SRC (115339513): proto-oncogene tyrosine-protein kinase Src isoform X3 [K05704; EC 2.7.10.2]
ULK1 (115345420): serine/threonine-protein kinase ULK1 isoform X7 [K21357; EC 2.7.11.1]
FUNDC1 (115343865): FUN14 domain-containing protein 1 [K17986]
BNIP3 (115347989): BCL2/adenovirus E1B 19 kDa protein-interacting protein 3 [K15464]
BNIP3L (115350455): BCL2/adenovirus E1B 19 kDa protein-interacting protein 3-like isoform X1 [K15465]
BCL2L13 (115352738): bcl-2-like protein 13 [K15485]
115341390: peptidyl-prolyl cis-trans isomerase FKBP8 isoform X1 [K09574; EC 5.2.1.8]
FKBP8 (115349589): peptidyl-prolyl cis-trans isomerase FKBP8 [K09574; EC 5.2.1.8]
121233304: LOW QUALITY PROTEIN: peptidyl-prolyl cis-trans isomerase FKBP8-like [K09574; EC 5.2.1.8]
SAMM50 (115352621): LOW QUALITY PROTEIN: sorting and assembly machinery component 50 homolog [K07277]
PHB2 (115343499): prohibitin-2 isoform X1 [K17081]
NLRX1 (115344958): NLR family member X1 isoform X2 [K12653]
MTX3 (115337288): metaxin-3 isoform X1 [K17776]
MTX2 (115342728): metaxin-2 [K17776]
MTX1 (115346297): metaxin-1 isoform X1 [K17776]
EIF2AK3 (115343397): eukaryotic translation initiation factor 2-alpha kinase 3 isoform X1 [K08860; EC 2.7.11.1]
EIF2S1 (115348312): eukaryotic translation initiation factor 2 subunit 1 [K03237]
ATF4 (115352336): cyclic AMP-dependent transcription factor ATF-4 [K04374]
MAPK9 (115334063): mitogen-activated protein kinase 9 isoform X1 [K04440; EC 2.7.11.24]
MAPK10 (115338798): mitogen-activated protein kinase 10 isoform X1 [K04440; EC 2.7.11.24]
MAPK8 (115347976): mitogen-activated protein kinase 8 isoform X1 [K04440; EC 2.7.11.24]
JUN (115348746): transcription factor AP-1 [K04448]
HRAS (115351819): GTPase HRas [K02833]
KRAS (115352540): GTPase KRas isoform X2 [K07827]
NRAS (115335439): GTPase NRas isoform X1 [K07828]
MRAS (115342940): ras-related protein M-Ras [K07831]
RRAS2 (115351885): ras-related protein R-Ras2 isoform X1 [K07830]
E2F1 (115339886): transcription factor E2F1 isoform X1 [K17454]
HIF1A (115349746): hypoxia-inducible factor 1-alpha isoform X1 [K08268]
SP1 (115350863): transcription factor Sp1 [K04684]
TP53 (115338264): LOW QUALITY PROTEIN: cellular tumor antigen p53 [K04451]
FOXO3 (115348415): forkhead box protein O3 [K09408]
CITED2 (115345110): cbp/p300-interacting transactivator 2 [K21361]
MITF (115353868): microphthalmia-associated transcription factor isoform X4 [K09455]
TFEB (115335249): transcription factor EB [K15590]
RABGEF1 (115346741): rab5 GDP/GTP exchange factor isoform X1 [K20131]
RAB5A (115339064): ras-related protein Rab-5A [K07887]
RAB5B (115350885): ras-related protein Rab-5B [K07888]
RAB5C (115344277): ras-related protein Rab-5C [K07889]
MON1A (115353731): vacuolar fusion protein MON1 homolog A isoform X1 [K20195]
CCZ1 (115335603): vacuolar fusion protein CCZ1 homolog [K27045]
RAB7A (115353888): ras-related protein Rab-7a [K07897; EC 3.6.5.2]
RAB7B (115335071): ras-related protein Rab-7b [K07898]
TBC1D15 (115336256): TBC1 domain family member 15 isoform X1 [K20168]
ATG9B (115339293): autophagy-related protein 9B [K17907]
ATG9A (115343044): autophagy-related protein 9A [K17907]
OPA1 (115347677): dynamin-like 120 kDa protein, mitochondrial isoform X1 [K17079; EC 3.6.5.5]
VCP (115336800): transitional endoplasmic reticulum ATPase [K13525]
121232869: transitional endoplasmic reticulum ATPase [K13525]
